Organism: Brevibacillus centrosporus. Proteins placed by automatic annotation (unreviewed entries).

Sub-pathway: protein N(6)-(lipoyl)lysine from lipoate
Step 1 of 2: lipoate--protein ligase (EC 6.3.1.20). Genes: SAMN05518846_11328 (A0A1I3ZDH8)
  L-lysyl-[lipoyl-carrier protein] + (R)-lipoate + ATP = N(6)-[(R)-lipoyl]-L-lysyl-[lipoyl-carrier protein] + AMP + diphosphate + H(+) [RHEA:49288]

Pathway: protein lipoylation via exogenous pathway (protein modification) in Brevibacillus centrosporus.
